Methylglyoxal degradation in Eptatretus burgeri

Class: Secondary metabolite metabolism. Proteins placed by automatic annotation (unreviewed entries).

Sub-pathway: (R)-lactate from methylglyoxal
Step 1 of 2: lactoylglutathione lyase (EC 4.4.1.5). Genes: ENSEBUG00000015785.1 (A0A8C4R6X4)
  (R)-S-lactoylglutathione = methylglyoxal + glutathione [RHEA:19069]
